Manes.08G101700 targets
Manihot esculenta, PlantRegMap

Method: promoter scan with the factor's binding motif, no further support

Genes with the motif in their promoter (494):
Manes.01G008900, Manes.01G015800, Manes.01G026800, Manes.01G032700, Manes.01G038600, Manes.01G040100, Manes.01G050000, Manes.01G057600, Manes.01G065000, Manes.01G094100, Manes.01G099200, Manes.01G104600, Manes.01G107600, Manes.01G117200, Manes.01G121600, Manes.01G127800, Manes.01G133300, Manes.01G133400, Manes.01G135000, Manes.01G137800, Manes.01G139400, Manes.01G155600, Manes.01G166500, Manes.01G166600, Manes.01G193800,
Manes.01G212600, Manes.01G216400, Manes.01G221200, Manes.01G222800, Manes.01G237400, Manes.01G237600, Manes.01G269700, Manes.01G270000, Manes.02G002600, Manes.02G004500, Manes.02G006900, Manes.02G011300, Manes.02G014400, Manes.02G022500, Manes.02G024500, Manes.02G024800, Manes.02G030500, Manes.02G033300, Manes.02G043200, Manes.02G045900, Manes.02G053000, Manes.02G055200, Manes.02G080000, Manes.02G094200, Manes.02G099500,
Manes.02G111000, Manes.02G124200, Manes.02G139800, Manes.02G161800, Manes.02G163500, Manes.02G169600, Manes.02G170000, Manes.02G172000, Manes.02G188600, Manes.02G193100, Manes.02G194300, Manes.02G195500, Manes.02G196100, Manes.02G204200, Manes.02G213700, Manes.02G223700, Manes.02G225500, Manes.03G002600, Manes.03G006600, Manes.03G010700, Manes.03G017900, Manes.03G022800, Manes.03G022900, Manes.03G030400, Manes.03G058000,
Manes.03G059200, Manes.03G072400, Manes.03G088900, Manes.03G094200, Manes.03G095200, Manes.03G098900, Manes.03G099700, Manes.03G104900, Manes.03G122600, Manes.03G129000, Manes.03G133000, Manes.03G133800, Manes.03G134000, Manes.03G142300, Manes.03G153900, Manes.03G158300, Manes.03G163100, Manes.03G163600, Manes.03G175700, Manes.03G175800, Manes.03G197200, Manes.03G199500, Manes.03G207900, Manes.03G208000, Manes.04G007800,
Manes.04G010300, Manes.04G010400, Manes.04G022600, Manes.04G027000, Manes.04G031400, Manes.04G035700, Manes.04G038700, Manes.04G042500, Manes.04G047800, Manes.04G048200, Manes.04G048300, Manes.04G050200, Manes.04G055800, Manes.04G057800, Manes.04G057900, Manes.04G059800, Manes.04G065800, Manes.04G072600, Manes.04G074400, Manes.04G078600, Manes.04G091700, Manes.04G104700, Manes.04G106200, Manes.04G107000, Manes.04G112600,
Manes.04G133900, Manes.04G136400, Manes.04G136600, Manes.04G137300, Manes.04G140400, Manes.04G159800, Manes.05G017400, Manes.05G021300, Manes.05G022200, Manes.05G024300, Manes.05G032600, Manes.05G047200, Manes.05G056800, Manes.05G057500, Manes.05G081900, Manes.05G085000, Manes.05G091100, Manes.05G102000, Manes.05G116000, Manes.05G119000, Manes.05G125000, Manes.05G143700, Manes.05G163100, Manes.05G171300, Manes.05G182600,
Manes.05G183700, Manes.05G186600, Manes.05G188200, Manes.05G190800, Manes.06G002800, Manes.06G004300, Manes.06G010600, Manes.06G022500, Manes.06G022600, Manes.06G023100, Manes.06G029200, Manes.06G030300, Manes.06G030400, Manes.06G034700, Manes.06G037400, Manes.06G046300, Manes.06G049500, Manes.06G050700, Manes.06G058900, Manes.06G062200, Manes.06G064200, Manes.06G074300, Manes.06G095700, Manes.06G101000, Manes.06G102300,
Manes.06G103100, Manes.06G111600, Manes.06G112500, Manes.06G112600, Manes.06G130800, Manes.06G140900, Manes.06G142000, Manes.06G143700, Manes.06G149300, Manes.06G155000, Manes.06G164900, Manes.06G165000, Manes.07G003000, Manes.07G004100, Manes.07G008300, Manes.07G012900, Manes.07G013100, Manes.07G048400, Manes.07G048900, Manes.07G049800, Manes.07G050500, Manes.07G051800, Manes.07G055900, Manes.07G061200, Manes.07G064200,
Manes.07G084500, Manes.07G094100, Manes.07G097700, Manes.07G099700, Manes.07G102100, Manes.07G105200, Manes.07G108900, Manes.07G115300, Manes.07G115500, Manes.07G115600, Manes.07G117200, Manes.07G124700, Manes.08G007200, Manes.08G014500, Manes.08G047000, Manes.08G073800, Manes.08G091600, Manes.08G095600, Manes.08G096100, Manes.08G097300, Manes.08G097400, Manes.08G097600, Manes.08G098500, Manes.08G098600, Manes.08G099700,
Manes.08G100000, Manes.08G101300, Manes.08G118700, Manes.08G121600, Manes.08G145600, Manes.08G148200, Manes.08G158900, Manes.08G163800, Manes.08G166700, Manes.09G005000, Manes.09G005200, Manes.09G011300, Manes.09G012400, Manes.09G013700, Manes.09G029200, Manes.09G032200, Manes.09G035700, Manes.09G041000, Manes.09G042200, Manes.09G048000, Manes.09G072400, Manes.09G075600, Manes.09G082500, Manes.09G084900, Manes.09G099100,
Manes.09G100300, Manes.09G100600, Manes.09G101200, Manes.09G104300, Manes.09G104400, Manes.09G114000, Manes.09G133300, Manes.09G134400, Manes.09G150200, Manes.09G150900, Manes.09G151000, Manes.09G154100, Manes.09G181000, Manes.10G015700, Manes.10G018700, Manes.10G026700, Manes.10G029400, Manes.10G031000, Manes.10G039800, Manes.10G067100, Manes.10G078700, Manes.10G087800, Manes.10G098600, Manes.10G105900, Manes.10G117900,
Manes.10G118700, Manes.10G119400, Manes.10G119500, Manes.10G126800, Manes.10G131900, Manes.10G134600, Manes.10G136200, Manes.10G146100, Manes.10G150100, Manes.10G153400, Manes.11G003400, Manes.11G018700, Manes.11G024100, Manes.11G036000, Manes.11G036900, Manes.11G038500, Manes.11G049300, Manes.11G050200, Manes.11G052300, Manes.11G077600, Manes.11G083800, Manes.11G094400, Manes.11G103600, Manes.11G104500, Manes.11G112000,
Manes.11G114500, Manes.11G128400, Manes.11G138100, Manes.11G142800, Manes.11G159500, Manes.12G004000, Manes.12G007600, Manes.12G007800, Manes.12G013000, Manes.12G027300, Manes.12G028300, Manes.12G034900, Manes.12G049900, Manes.12G051800, Manes.12G056100, Manes.12G067200, Manes.12G075000, Manes.12G077800, Manes.12G094800, Manes.12G109900, Manes.12G110500, Manes.12G114800, Manes.12G116600, Manes.12G121200, Manes.12G128100,
Manes.12G139400, Manes.12G144800, Manes.12G152000, Manes.13G005200, Manes.13G005500, Manes.13G005600, Manes.13G006100, Manes.13G006400, Manes.13G027200, Manes.13G038600, Manes.13G040200, Manes.13G043400, Manes.13G047500, Manes.13G058600, Manes.13G069600, Manes.13G076200, Manes.13G082600, Manes.13G090100, Manes.13G090700, Manes.13G092200, Manes.13G096600, Manes.13G099900, Manes.13G111000, Manes.13G119900, Manes.13G131600,
Manes.13G137500, Manes.13G146100, Manes.14G001600, Manes.14G001900, Manes.14G002300, Manes.14G008000, Manes.14G011900, Manes.14G012000, Manes.14G014800, Manes.14G017000, Manes.14G023900, Manes.14G025000, Manes.14G033300, Manes.14G037300, Manes.14G038100, Manes.14G038200, Manes.14G042300, Manes.14G048200, Manes.14G057200, Manes.14G059300, Manes.14G060000, Manes.14G066300, Manes.14G069300, Manes.14G076600, Manes.14G077100,
Manes.14G084700, Manes.14G106900, Manes.14G107100, Manes.14G110700, Manes.14G127000, Manes.14G136100, Manes.14G145300, Manes.14G169000, Manes.15G001100, Manes.15G002600, Manes.15G003300, Manes.15G003400, Manes.15G004400, Manes.15G010300, Manes.15G018700, Manes.15G020300, Manes.15G040800, Manes.15G041500, Manes.15G042900, Manes.15G067900, Manes.15G069800, Manes.15G074200, Manes.15G077400, Manes.15G083000, Manes.15G086900,
Manes.15G089000, Manes.15G101700, Manes.15G103900, Manes.15G109500, Manes.15G113900, Manes.15G121000, Manes.15G128700, Manes.15G128800, Manes.15G133400, Manes.15G138000, Manes.15G140000, Manes.15G140400, Manes.15G143700, Manes.15G158200, Manes.15G160900, Manes.15G162100, Manes.15G164900, Manes.15G171400, Manes.15G175000, Manes.15G182400, Manes.15G186100, Manes.16G008200, Manes.16G009100, Manes.16G012400, Manes.16G020200,
Manes.16G025900, Manes.16G043700, Manes.16G044900, Manes.16G048700, Manes.16G057100, Manes.16G063600, Manes.16G066500, Manes.16G071100, Manes.16G076400, Manes.16G080300, Manes.16G089300, Manes.16G095800, Manes.16G100000, Manes.16G103500, Manes.16G109000, Manes.16G113700, Manes.16G130800, Manes.16G135300, Manes.17G000700, Manes.17G002600, Manes.17G010900, Manes.17G017700, Manes.17G028600, Manes.17G030500, Manes.17G036700,
Manes.17G047100, Manes.17G062800, Manes.17G071100, Manes.17G090000, Manes.17G093600, Manes.17G114800, Manes.17G118900, Manes.17G120500, Manes.18G008100, Manes.18G024100, Manes.18G024800, Manes.18G029700, Manes.18G035800, Manes.18G037900, Manes.18G041300, Manes.18G048600, Manes.18G049100, Manes.18G058200, Manes.18G060000, Manes.18G061400, Manes.18G065900, Manes.18G077700, Manes.18G078700, Manes.18G079200, Manes.18G084100,
Manes.18G087300, Manes.18G089400, Manes.18G095700, Manes.18G098900, Manes.18G111700, Manes.18G120200, Manes.18G141700, Manes.S018500, Manes.S021100, Manes.S037800, Manes.S046100, Manes.S057700, Manes.S071400, Manes.S075500, Manes.S075600, Manes.S079700, Manes.S080200, Manes.S081100, Manes.S101200
